One subsystem of Path2Models BMID000000141889, a genome-scale metabolic model of Leishmania braziliensis MHOM/BR/75/M2904: 1 reaction and 1 gene.
The model assigns no subsystems; reactions are grouped by the KEGG pathway of their KEGG reaction, so a group may be only a fragment of its pathway. Arrows are two-way because the pipeline did not curate directions.

1. 3,4-Dihydroxy-L-phenylalanine carboxy-lyase, EC 4.1.1.25, 4.1.1.28
   H(+) + L-dopa zwitterion ⇌ CO(2) + dopamine  (intracellular)
   Genes: LBRM_30_2460
   KEGG R02080

Subsystem: Betalain biosynthesis